MapMan bin: Solute transport > primary active transport > ABC superfamily > ABC1 family > subfamily ABCB transporter
Species: Lonicera japonica
Database: MapMan bin assignment (PLAZA 5.0)
Identifier: 24.1.3.1.1
Parent bin: Solute transport > primary active transport > ABC superfamily > ABC1 family

Genes assigned to this bin (28):
- Lj3A1058G56
- Lj2A1216T53
- Lj2A138T48
- Lj2A235G63
- Lj1C1031G11
- Lj2A1105G55
- Lj2A121T42
- Lj6A703G84
- Lj6C702G4
- Lj1A1181T110
- Lj5A134G71
- Lj2A1215G58
- Lj6A816T59
- Lj7A396T69
- Lj5C101T9
- Lj6A703T88
- Lju41A19T29
- Lj1A990G57
- Lj3A1062T98
- Lj4C799T6
- Lj6A703G86
- Lj2A1052G39
- Lj3C986T15
- Lj7C405T1
- Lj7C406T11
- Lj7A664T59
- Lj1A864T27
- Lj9A536T74
